Organism: Dianthus caryophyllus
Source: PlantRegMap
Method: promoter scan with the factor's binding motif, no further support

Genes with the motif in their promoter (419):
Dca24964, Dca40473, Dca26441, Dca52903, Dca40002, Dca56419, Dca32679, Dca12432, Dca56988, Dca12499, Dca5711, Dca51841, Dca38404, Dca58864, Dca23268, Dca53950, Dca57972, Dca26073, Dca28803, Dca60432, Dca13090, Dca54994, Dca27639, Dca33195, Dca60383,
Dca36836, Dca14551, Dca59521, Dca59898, Dca17972, Dca47023, Dca52726, Dca19341, Dca14999, Dca61167, Dca28863, Dca52759, Dca62136, Dca53638, Dca24303, Dca48750, Dca57492, Dca39622, Dca17904, Dca15484, Dca146, Dca61429, Dca3756, Dca3127, Dca47525,
Dca13577, Dca28131, Dca46684, Dca18819, Dca48953, Dca11353, Dca57920, Dca49609, Dca23248, Dca28588, Dca26389, Dca30115, Dca1983, Dca31370, Dca22217, Dca43151, Dca9569, Dca35176, Dca13148, Dca52588, Dca39717, Dca21888, Dca15242, Dca37532, Dca41054,
Dca7642, Dca45293, Dca42359, Dca10658, Dca16137, Dca6267, Dca22127, Dca52749, Dca48559, Dca51746, Dca37528, Dca47875, Dca10523, Dca3461, Dca12730, Dca31978, Dca17708, Dca61633, Dca43015, Dca46971, Dca47038, Dca44561, Dca59228, Dca32991, Dca31907,
Dca53313, Dca55984, Dca33294, Dca46946, Dca47392, Dca30358, Dca9907, Dca34370, Dca25181, Dca40895, Dca57491, Dca15488, Dca41408, Dca4098, Dca7339, Dca30276, Dca17974, Dca15482, Dca36736, Dca46107, Dca8806, Dca16133, Dca50969, Dca2645, Dca41815,
Dca46369, Dca58979, Dca8126, Dca14975, Dca44062, Dca40028, Dca57984, Dca50661, Dca12966, Dca32035, Dca59026, Dca36541, Dca2467, Dca56764, Dca38848, Dca38455, Dca50583, Dca53386, Dca31981, Dca37486, Dca42794, Dca15483, Dca43246, Dca20609, Dca58801,
Dca33366, Dca4894, Dca57971, Dca43935, Dca24965, Dca60358, Dca51291, Dca45810, Dca44306, Dca33905, Dca47169, Dca21028, Dca27518, Dca52193, Dca53784, Dca8544, Dca39867, Dca14478, Dca14620, Dca27703, Dca28060, Dca25321, Dca30898, Dca13762, Dca30729,
Dca51401, Dca39468, Dca17742, Dca60683, Dca23657, Dca36217, Dca31297, Dca41339, Dca50968, Dca21193, Dca41235, Dca38029, Dca25199, Dca16849, Dca20127, Dca20541, Dca55555, Dca47522, Dca11166, Dca775, Dca13528, Dca32104, Dca28829, Dca30062, Dca49413,
Dca42184, Dca210, Dca36364, Dca2719, Dca24375, Dca980, Dca55771, Dca20486, Dca9373, Dca8461, Dca45616, Dca52878, Dca32286, Dca3537, Dca34784, Dca47073, Dca31161, Dca11949, Dca11597, Dca514, Dca56845, Dca16715, Dca40695, Dca26580, Dca29641,
Dca15848, Dca61432, Dca53733, Dca15996, Dca22263, Dca48159, Dca45469, Dca24728, Dca33643, Dca50354, Dca42727, Dca33042, Dca49919, Dca32970, Dca10626, Dca15490, Dca55623, Dca41335, Dca25886, Dca11860, Dca18818, Dca44904, Dca13886, Dca37854, Dca7115,
Dca58420, Dca9175, Dca58412, Dca30667, Dca54903, Dca18810, Dca8674, Dca24831, Dca61810, Dca48547, Dca46495, Dca58730, Dca19133, Dca18976, Dca8992, Dca46016, Dca35175, Dca1746, Dca70, Dca36262, Dca13526, Dca7816, Dca58595, Dca51529, Dca41143,
Dca1270, Dca43390, Dca27908, Dca1260, Dca15487, Dca54613, Dca8508, Dca49238, Dca8152, Dca2043, Dca38753, Dca48021, Dca32507, Dca12817, Dca14970, Dca50700, Dca6137, Dca21402, Dca56299, Dca58625, Dca524, Dca32924, Dca14629, Dca50749, Dca25551,
Dca18105, Dca42139, Dca9787, Dca24734, Dca21982, Dca61004, Dca36345, Dca18431, Dca52847, Dca7309, Dca46220, Dca36791, Dca41324, Dca10977, Dca17159, Dca9480, Dca32785, Dca43503, Dca40870, Dca15486, Dca49, Dca46690, Dca25200, Dca44361, Dca45246,
Dca52788, Dca2745, Dca9948, Dca52988, Dca29583, Dca8211, Dca23345, Dca60132, Dca18458, Dca14534, Dca58878, Dca33862, Dca11434, Dca7902, Dca59746, Dca1232, Dca15485, Dca23054, Dca50206, Dca35407, Dca32008, Dca19738, Dca29853, Dca3996, Dca20381,
Dca60313, Dca42007, Dca22397, Dca58226, Dca17877, Dca48415, Dca43561, Dca20657, Dca38400, Dca19384, Dca12426, Dca39247, Dca12120, Dca13333, Dca40955, Dca35645, Dca41614, Dca22395, Dca28458, Dca48040, Dca37947, Dca21869, Dca59572, Dca45539, Dca52625,
Dca2894, Dca56618, Dca44851, Dca21333, Dca2150, Dca59638, Dca7069, Dca26331, Dca32055, Dca56511, Dca3223, Dca49420, Dca43424, Dca7921, Dca8509, Dca25151, Dca24506, Dca15489, Dca39621, Dca32366, Dca6802, Dca21504, Dca59575, Dca57306, Dca54832,
Dca30712, Dca545, Dca59507, Dca37500, Dca15491, Dca55646, Dca23839, Dca42282, Dca44643, Dca15624, Dca32641, Dca57824, Dca59505, Dca41969, Dca39856, Dca13508, Dca7191, Dca41046, Dca52304

Regulon: Dca61419 targets
